A KEGG organism pathway
Organism: Hymenobacter jejuensis (Prokaryotes > Bacteria > Bacteroidota > Hymenobacter)
The steps and any description are KEGG's general ones. This genome's genes are matched to them by orthology.

## Genes
* rpsB (FHG12_12145): 30S ribosomal protein S2 [K02967]
* rpsC (FHG12_11755): 30S ribosomal protein S3 [K02982]
* rpsD (FHG12_11855): 30S ribosomal protein S4 [K02986]
* FHG12_11810: 30S ribosomal protein S5 [K02988]
* FHG12_13810: 30S ribosomal protein S6 [K02990]
* rpsG (FHG12_11705): 30S ribosomal protein S7 [K02992]
* rpsH (FHG12_11795): 30S ribosomal protein S8 [K02994]
* rpsI (FHG12_12150): 30S ribosomal protein S9 [K02996]
* rpsJ (FHG12_11715): 30S ribosomal protein S10 [K02946]
* rpsK (FHG12_11850): 30S ribosomal protein S11 [K02948]
* FHG12_11700: 30S ribosomal protein S12 [K02950]
* rpsM (FHG12_11845): 30S ribosomal protein S13 [K02952]
* rpsN (FHG12_11790): 30S ribosomal protein S14 [K02954]
* rpsO (FHG12_18855): 30S ribosomal protein S15 [K02956]
* FHG12_13035: 30S ribosomal protein S16 [K02959]
* rpsQ (FHG12_11770): 30S ribosomal protein S17 [K02961]
* rpsR (FHG12_13805): 30S ribosomal protein S18 [K02963]
* rpsS (FHG12_11745): 30S ribosomal protein S19 [K02965]
* FHG12_04395: 30S ribosomal protein S20 [K02968]
* FHG12_11330: 30S ribosomal protein S21 [K02970]
* FHG12_11665: 50S ribosomal protein L1 [K02863]
* rplB (FHG12_11740): 50S ribosomal protein L2 [K02886]
* FHG12_11725: 50S ribosomal protein L3 [K02906]
* rplD (FHG12_11730): 50S ribosomal protein L4 [K02926]
* rplE (FHG12_11785): 50S ribosomal protein L5 [K02931]
* FHG12_11800: 50S ribosomal protein L6 [K02933]
* FHG12_11675: 50S ribosomal protein L7/L12 [K02935]
* FHG12_13800: 50S ribosomal protein L9 [K02939]
* FHG12_11670: 50S ribosomal protein L10 [K02864]
* rplK (FHG12_11660): 50S ribosomal protein L11 [K02867]
* rplM (FHG12_12155): 50S ribosomal protein L13 [K02871]
* rplN (FHG12_11775): 50S ribosomal protein L14 [K02874]
* FHG12_11820: 50S ribosomal protein L15 [K02876]
* rplP (FHG12_11760): 50S ribosomal protein L16 [K02878]
* FHG12_11865: 50S ribosomal protein L17 [K02879]
* FHG12_11805: 50S ribosomal protein L18 [K02881]
* FHG12_13020: 50S ribosomal protein L19 [K02884]
* rplT (FHG12_18900): 50S ribosomal protein L20 [K02887]
* rplU (FHG12_09055): 50S ribosomal protein L21 [K02888]
* FHG12_11750: 50S ribosomal protein L22 [K02890]
* FHG12_11735: 50S ribosomal protein L23 [K02892]
* FHG12_11780: 50S ribosomal protein L24 [K02895]
* FHG12_04485: 50S ribosomal protein L25/general stress protein Ctc [K02897]
* FHG12_09060: 50S ribosomal protein L27 [K02899]
* FHG12_09810: 50S ribosomal protein L28 [K02902]
* FHG12_11765: 50S ribosomal protein L29 [K02904]
* rpmD (FHG12_11815): 50S ribosomal protein L30 [K02907]
* FHG12_12450: type B 50S ribosomal protein L31 [K02909]
* rpmF (FHG12_20370): 50S ribosomal protein L32 [K02911]
* rpmG (FHG12_09815): 50S ribosomal protein L33 [K02913]
* FHG12_05755: 50S ribosomal protein L34 [K02914]
* rpmI (FHG12_18905): 50S ribosomal protein L35 [K02916]
* FHG12_11840: 50S ribosomal protein L36 [K02919]
* FHG12_05715: 16S ribosomal RNA [K01977]
* FHG12_14575: 16S ribosomal RNA [K01977]
* FHG12_00065: 16S ribosomal RNA [K01977]
* FHG12_00070: 23S ribosomal RNA [K01980]
* FHG12_14590: 23S ribosomal RNA [K01980]
* FHG12_05710: 23S ribosomal RNA [K01980]
* rrf (FHG12_14595): 5S ribosomal RNA [K01985]
* rrf (FHG12_05705): 5S ribosomal RNA [K01985]
* rrf (FHG12_00075): 5S ribosomal RNA [K01985]

This pathway is Ribosome - Hymenobacter jejuensis.
KEGG pathway hyj03010
Class: Genetic Information Processing > Translation
